Fatty acid degradation - Corynebacterium incognitum
KEGG pathway cik00071
Organism: Corynebacterium incognitum (Prokaryotes > Bacteria > Actinomycetota > Corynebacterium)
Projected from a reference pathway through KEGG orthologs, so not all of it need apply to this organism.
Only part of this genome's gene assignments is listed here.
Class: Metabolism > Lipid metabolism

[Reactions]
  trans-Hexadec-2-enoyl-CoA <=> (S)-3-Hydroxyhexadecanoyl-CoA. (S)-3-Hydroxyhexadecanoyl-CoA <=> trans-Hexadec-2-enoyl-CoA + H2O (R04738, EC 4.2.1.17). Catalysed by enoyl-CoA hydratase: H0194_09300.
  trans-Tetradec-2-enoyl-CoA <=> (S)-3-Hydroxytetradecanoyl-CoA. (S)-3-Hydroxytetradecanoyl-CoA <=> trans-Tetradec-2-enoyl-CoA + H2O (R04740, EC 4.2.1.17). Catalysed by enoyl-CoA hydratase: H0194_09300.
  2-trans-Dodecenoyl-CoA <=> (S)-3-Hydroxydodecanoyl-CoA. (S)-3-Hydroxydodecanoyl-CoA <=> 2-trans-Dodecenoyl-CoA + H2O (R04170, EC 4.2.1.17). Catalysed by enoyl-CoA hydratase: H0194_09300.
  trans-Dec-2-enoyl-CoA <=> (S)-Hydroxydecanoyl-CoA. (S)-Hydroxydecanoyl-CoA <=> trans-Dec-2-enoyl-CoA + H2O (R04744, EC 4.2.1.17). Catalysed by enoyl-CoA hydratase: H0194_09300.
  trans-Oct-2-enoyl-CoA <=> (S)-3-Hydroxyoctanoyl-CoA. (S)-3-Hydroxyoctanoyl-CoA <=> trans-Oct-2-enoyl-CoA + H2O (R04746, EC 4.2.1.17). Catalysed by enoyl-CoA hydratase: H0194_09300.
  trans-Hex-2-enoyl-CoA <=> (S)-Hydroxyhexanoyl-CoA. (S)-Hydroxyhexanoyl-CoA <=> trans-Hex-2-enoyl-CoA + H2O (R04749, EC 4.2.1.17). Catalysed by enoyl-CoA hydratase: H0194_09300.
  Crotonoyl-CoA <=> (S)-3-Hydroxybutanoyl-CoA. (S)-3-Hydroxybutanoyl-CoA <=> Crotonoyl-CoA + H2O (R03026, EC 4.2.1.17). Catalysed by enoyl-CoA hydratase: H0194_09300.
  Hexadecanoic acid <=> Palmitoyl-CoA. ATP + Hexadecanoic acid + CoA <=> AMP + Palmitoyl-CoA + Diphosphate (R01280, EC 6.2.1.3). Catalysed by long-chain-fatty-acid---CoA ligase: H0194_06915.

[Modules complete in this genome]
  beta-Oxidation, acyl-CoA synthesis (M00086)
